Organism: Macrococcoides canis. Proteins placed by automatic annotation (unreviewed entries).

Sub-pathway: chorismate from D-erythrose 4-phosphate and phosphoenolpyruvate
Step 2 of 7: 3-dehydroquinate synthase (EC 4.2.3.4). Genes: aroB (MCCS_13050, A0A1W7ABH0)
  7-phospho-2-dehydro-3-deoxy-D-arabino-heptonate = 3-dehydroquinate + phosphate [RHEA:21968]
Step 3 of 7: 3-dehydroquinate dehydratase (EC 4.2.1.10). Genes: aroD (MCCS_07430, A0A1W7A9V6)
  3-dehydroquinate = 3-dehydroshikimate + H2O [RHEA:21096]
Step 4 of 7: shikimate dehydrogenase (NADP(+)) (EC 1.1.1.25). Genes: aroE (MCCS_15770, A0A1W7AC86)
  shikimate + NADP(+) = 3-dehydroshikimate + NADPH + H(+) [RHEA:17737]
Step 5 of 7: shikimate kinase (EC 2.7.1.71). Genes: aroK (MCCS_13760, A0A1W7ABN1)
  shikimate + ATP = 3-phosphoshikimate + ADP + H(+) [RHEA:13121]
Step 6 of 7: 3-phosphoshikimate 1-carboxyvinyltransferase (EC 2.5.1.19). Genes: aroA (MCCS_13040, A0A1W7ABF7)
  3-phosphoshikimate + phosphoenolpyruvate = 5-O-(1-carboxyvinyl)-3-phosphoshikimate + phosphate [RHEA:21256]
Step 7 of 7: chorismate synthase (EC 4.2.3.5). Genes: aroC (MCCS_13060, A0A1W7ABG8)
  5-O-(1-carboxyvinyl)-3-phosphoshikimate = chorismate + phosphate [RHEA:21020]

Pathway: chorismate biosynthesis (metabolic intermediate biosynthesis) in Macrococcoides canis.
